One subsystem of EMBL GEMs Pseudopedobacter saltans DSM 12145, a genome-scale metabolic model of Pseudopedobacter saltans DSM 12145: 4 reactions and 3 genes.
The model file names no subsystems; reactions are grouped by the subsystem or pathway that their identifiers have in BiGG, VMH, KEGG or MetaCyc, so a group may be only a fragment of its pathway.

- H2O + 2-Methylprop-2-enoyl-CoA -> (S)-3-Hydroxyisobutyryl-CoA in the cytosol. 3-hydroxyacyl-CoA dehydratase (3-hydroxyisobutyryl-CoA) (mitochondria) (EC 4.2.1.17), no gene assigned.
- H2O + Trans-2-Methylbut-2-enoyl-CoA <-> (S)-3-Hydroxy-2-methylbutyryl-CoA in the cytosol. 2 Methylprop 2 enoyl CoA  2 Methylbut 2 enoyl CoA (EC 4.2.1.17), encoded by WP_013634600.1.
- Nicotinamide adenine dinucleotide + (S)-3-Hydroxy-2-methylbutyryl-CoA <-> H+ + Nicotinamide adenine dinucleotide - reduced + 2-Methyl-3-acetoacetyl-CoA in the cytosol. 3 hydroxyacyl CoA dehydrogenase  2 Methylacetoacetyl CoA (EC 1.1.1.35), encoded by WP_013633621.1.
- Coenzyme A + 2-Methyl-3-acetoacetyl-CoA -> Acetyl-CoA + Propanoyl-CoA in the cytosol. 2-Methylacetyl-CoA thiolase (EC 2.3.1.9), encoded by WP_013633623.1.

Genes: WP_013634600.1, WP_013633621.1, WP_013633623.1

Subsystem: Valine, leucine and isoleucine degradation